Phospholipid metabolism in Oceaniferula marina

Class: Lipid metabolism. Proteins placed by automatic annotation (unreviewed entries).

Member: acyl phosphate:glycerol-3-phosphate acyltransferase (EC 2.3.1.275). Genes: plsY (HW115_03880, A0A851GKP0)
  an acyl phosphate + sn-glycerol 3-phosphate = a 1-acyl-sn-glycero-3-phosphate + phosphate [RHEA:34075]
Member: phosphate acyltransferase (EC 2.3.1.274). Genes: plsX (HW115_03035, A0A851GIU6)
  a fatty acyl-[ACP] + phosphate = an acyl phosphate + holo-[ACP] [RHEA:42292]
